L-kynurenine degradation in Streptomyces natalensis ATCC 27448

Class: Amino-acid degradation. Proteins placed by automatic annotation (unreviewed entries).

Sub-pathway: L-alanine and anthranilate from L-kynurenine
Step 1 of 1: kynureninase (EC 3.7.1.3). Genes: kynU (SNA_03460, A0A0D7CTI2)
  3-hydroxy-L-kynurenine + H2O = 3-hydroxyanthranilate + L-alanine + H(+) [RHEA:25143]
  L-kynurenine + H2O = anthranilate + L-alanine + H(+) [RHEA:16813]
